Pyridoxal 5'-phosphate biosynthesis in Pleomassaria siparia CBS 279.74

Class: Cofactor biosynthesis. Proteins placed by automatic annotation (unreviewed entries).

Member: pyridoxal 5'-phosphate synthase (glutamine hydrolyzing) (EC 4.3.3.6). Genes: K504DRAFT_496966 (A0A6G1KQF7)
  aldehydo-D-ribose 5-phosphate + D-glyceraldehyde 3-phosphate + L-glutamine = pyridoxal 5'-phosphate + L-glutamate + phosphate + 3 H2O + H(+) [RHEA:31507]
